UMP biosynthesis via salvage pathway in Amphiprion percula

Class: Pyrimidine metabolism. Proteins placed by automatic annotation (unreviewed entries).

Sub-pathway: UMP from uridine
Step 1 of 1: uridine/cytidine kinase (EC 2.7.1.48). Genes: ENSAPEG00000002611.1 (A0A3P8RVD8), ENSAPEG00000008498.1 (A0A3P8SJ75), ENSAPEG00000013084.1 (A0A3P8T3T5), ENSAPEG00000023432.1 (A0A3P8U3A4), ENSAPEG00000021995.1 (A0A3P8U6L9)
  uridine + ATP = UMP + ADP + H(+) [RHEA:16825]
  cytidine + ATP = CMP + ADP + H(+) [RHEA:24674]
Step 1 of 1: uridine/cytidine kinase (EC 2.7.1.48). Genes: ENSAPEG00000008498.1 (A0A3P8SH73), ENSAPEG00000013084.1 (A0A3P8T3W2), ENSAPEG00000021826.1 (A0A3P8TWY3)
  cytidine + ATP = CMP + ADP + H(+) [RHEA:24674]
  uridine + ATP = UMP + ADP + H(+) [RHEA:16825]

Sub-pathway: uracil from uridine (phosphorylase route)
Step 1 of 1: uridine phosphorylase (EC 2.4.2.3); pyrimidine-nucleoside phosphorylase (EC 2.4.2.2). Genes: ENSAPEG00000017167.1 (A0A3P8THI8), ENSAPEG00000022138.1 (A0A3P8U771)
  uridine + phosphate = alpha-D-ribose 1-phosphate + uracil [RHEA:24388]
